Organism: Oryza sativa Japonica Group

Ligands in cell-cell communication lists:
1. PIOX (Alpha-dioxygenase PIOX): listed by PlantPhoneDB; from orthologs

Receptor: Os03g0699700
Protein name: Linoleate 9S-lipoxygenase 1